# Phenylalanine, tyrosine and tryptophan biosynthesis - Candidatus Enterovibrio altilux
KEGG pathway elux00400
Organism: Candidatus Enterovibrio altilux (Prokaryotes > Bacteria > other Gammaproteobacteria > Enterovibrio)
Genes are placed on KEGG's reference pathway by orthology. The organism may not use every step.
Class: Metabolism > Amino acid metabolism

Shikimate pathway, phosphoenolpyruvate + erythrose-4P => chorismate (module M00022, complete in this genome)
(1) Phosphoenolpyruvate + D-Erythrose 4-phosphate => 2-Dehydro-3-deoxy-D-arabino-heptonate 7-phosphate. Phosphoenolpyruvate + D-Erythrose 4-phosphate + H2O <=> 2-Dehydro-3-deoxy-D-arabino-heptonate 7-phosphate + Orthophosphate (R01826, EC 2.5.1.54). Catalysed by 3-deoxy-7-phosphoheptulonate synthase: BTN50_0632.
(2) 2-Dehydro-3-deoxy-D-arabino-heptonate 7-phosphate => 3-Dehydroquinate. 2-Dehydro-3-deoxy-D-arabino-heptonate 7-phosphate <=> 3-Dehydroquinate + Orthophosphate (R03083, EC 4.2.3.4). Catalysed by 3-dehydroquinate synthase: BTN50_1028.
(3) 3-Dehydroquinate <=> 3-Dehydroshikimate. 3-Dehydroquinate <=> 3-Dehydroshikimate + H2O (R03084, EC 4.2.1.10). Catalysed by 3-dehydroquinate dehydratase II: BTN50_0852.
(4) 3-Dehydroshikimate <=> Shikimate. Shikimate + NADP+ <=> 3-Dehydroshikimate + NADPH + H+ (R02413, EC 1.1.1.25). Catalysed by shikimate dehydrogenase: BTN50_1658.
(5) Shikimate => Shikimate 3-phosphate. ATP + Shikimate <=> ADP + Shikimate 3-phosphate (R02412, EC 2.7.1.71). Catalysed by shikimate kinase: BTN50_1027.
(6) Shikimate 3-phosphate <=> 5-O-(1-Carboxyvinyl)-3-phosphoshikimate. Phosphoenolpyruvate + Shikimate 3-phosphate <=> Orthophosphate + 5-O-(1-Carboxyvinyl)-3-phosphoshikimate (R03460, EC 2.5.1.19). Catalysed by 3-phosphoshikimate 1-carboxyvinyltransferase: BTN50_1453.
(7) 5-O-(1-Carboxyvinyl)-3-phosphoshikimate => Chorismate. 5-O-(1-Carboxyvinyl)-3-phosphoshikimate <=> Chorismate + Orthophosphate (R01714, EC 4.2.3.5). Catalysed by chorismate synthase: BTN50_0539.

Tyrosine biosynthesis, chorismate => HPP => tyrosine (module M00025, complete in this genome)
(1) Chorismate <=> Prephenate (R01715, EC 5.4.99.5). Catalysed by chorismate mutase / prephenate dehydrogenase: BTN50_1840.
(2) Prephenate <=> 3-(4-Hydroxyphenyl)pyruvate. Prephenate + NAD+ <=> 3-(4-Hydroxyphenyl)pyruvate + CO2 + NADH + H+ (R01728, EC 1.3.1.12). Catalysed by chorismate mutase / prephenate dehydrogenase: BTN50_1840.
(3) 3-(4-Hydroxyphenyl)pyruvate <=> L-Tyrosine. L-Tyrosine + 2-Oxoglutarate <=> 3-(4-Hydroxyphenyl)pyruvate + L-Glutamate (R00734, EC 2.6.1.57). Catalysed by aromatic-amino-acid transaminase: BTN50_1856.

Further reactions
Phenylpyruvate <=> L-Phenylalanine. L-Phenylalanine + 2-Oxoglutarate <=> Phenylpyruvate + L-Glutamate (R00694, EC 2.6.1.57). Catalysed by aromatic-amino-acid transaminase: BTN50_1856.
Prephenate => L-Arogenate. Oxaloacetate + L-Arogenate <=> L-Aspartate + Prephenate (R01731, EC 2.6.1.57). Catalysed by aromatic-amino-acid transaminase: BTN50_1856.

Modules complete in this genome
Shikimate pathway, phosphoenolpyruvate + erythrose-4P => chorismate (M00022)
Tyrosine biosynthesis, chorismate => HPP => tyrosine (M00025)
